MapMan bin: External stimuli response > virus > virus movement
Species: Lolium perenne
Database: MapMan bin assignment (PLAZA 5.0)
Identifier: 26.11.1
Parent bin: External stimuli response > virus
Child terms with annotated genes: External stimuli response > virus > virus movement > plasmodesmal protein (PDLP) (4)

External stimuli response > virus > virus movement > plasmodesmal protein (PDLP) (4):
- V3.Lp_chr4_0G26800
- V3.Lp_chr6_0G12548
- V3.Lp_chr6_0G15384
- V3.Lp_chr7_0.1G2644
